A KEGG organism pathway
Organism: Roseovarius phycicola (Prokaryotes > Bacteria > Alphaproteobacteria > Roseovarius)
Genes are placed on KEGG's reference pathway by orthology. The organism may not use every step.
Only part of this genome's gene assignments is listed here.

## Reaction sequence 1
1) 3-Phospho-D-glycerate => 3-Phosphonooxypyruvate. 3-Phospho-D-glycerate + NAD+ <=> 3-Phosphonooxypyruvate + NADH + H+ (R01513, EC 1.1.1.95). Catalysed by D-3-phosphoglycerate dehydrogenase / 2-oxoglutarate reductase: serA (RZ517_00255).
2) 3-Phosphonooxypyruvate => O-Phospho-L-serine. O-Phospho-L-serine + 2-Oxoglutarate <=> 3-Phosphonooxypyruvate + L-Glutamate (R04173, EC 2.6.1.52). Catalysed by phosphoserine aminotransferase: RZ517_00260.
3) O-Phospho-L-serine => L-Serine. O-Phospho-L-serine + H2O <=> L-Serine + Orthophosphate (R00582, EC 3.1.3.3). Catalysed by phosphoserine phosphatase: serB (RZ517_00265).

## Reaction sequence 2 (genes listed for only part of it)
1) Glycine => L-Serine. 5,10-Methylenetetrahydrofolate + Glycine + H2O <=> Tetrahydrofolate + L-Serine (R00945, EC 2.1.2.1). Catalysed by glycine hydroxymethyltransferase: RZ517_01335, glyA (RZ517_14375).
2) L-Serine => Hydroxypyruvate. L-Serine + Glyoxylate <=> Hydroxypyruvate + Glycine (R00588, EC 2.6.1.45). Catalysed by alanine-glyoxylate transaminase / serine-glyoxylate transaminase / serine-pyruvate transaminase: RZ517_06095, RZ517_09185.
3) Hydroxypyruvate => D-Glycerate. Reaction R01388.
4) D-Glycerate => 2-Phospho-D-glycerate. D-Glycerate + ATP <=> 2-Phospho-D-glycerate + ADP (R08572, EC 2.7.1.165). Catalysed by glycerate 2-kinase: RZ517_02055.
5) 2-Phospho-D-glycerate <=> Phosphoenolpyruvate. 2-Phospho-D-glycerate <=> Phosphoenolpyruvate + H2O (R00658, EC 4.2.1.11). Catalysed by enolase 1/2/3: eno (RZ517_10820).
6) Phosphoenolpyruvate => Oxaloacetate. Reaction R00345.
7) Oxaloacetate => (S)-Malate. (S)-Malate + NAD+ <=> Oxaloacetate + NADH + H+ (R00342, EC 1.1.1.37). Catalysed by malate dehydrogenase: mdh (RZ517_01845).
8) (S)-Malate => L-Malyl-CoA. ATP + (S)-Malate + CoA <=> ADP + Orthophosphate + L-Malyl-CoA (R01256, EC 6.2.1.9). Catalysed by malate-CoA ligase subunit alpha: sucD (RZ517_09170); malate-CoA ligase subunit beta: RZ517_09175.
9) L-Malyl-CoA => Glyoxylate. L-Malyl-CoA <=> Acetyl-CoA + Glyoxylate (R00473, EC 4.1.3.24). Catalysed by malyl-CoA/(S)-citramalyl-CoA lyase: RZ517_03050.
10) Glyoxylate => Glycine. Reaction R00588 (RZ517_06095, RZ517_09185), as in step 2 of reaction sequence 2.

## Further reactions
  Acetyl phosphate <=> Acetyl-CoA. Acetyl-CoA + Orthophosphate <=> CoA + Acetyl phosphate (R00230, EC 2.3.1.8). Catalysed by phosphate acetyltransferase: pta (RZ517_00065).
  Acetate <=> Acetyl-CoA. ATP + Acetate + CoA <=> AMP + Diphosphate + Acetyl-CoA (R00235, EC 6.2.1.1). Catalysed by acetyl-CoA synthetase: acs (RZ517_07630), RZ517_12235.
  (2R)-3-Sulfolactate => 3-Sulfopyruvate. (2R)-3-Sulfolactate + NAD+ <=> 3-Sulfopyruvate + NADH + H+ (R07136, EC 1.1.1.37). Catalysed by malate dehydrogenase: mdh.
  3-Sulfopyruvate => Sulfoacetaldehyde. 3-Sulfopyruvate <=> Sulfoacetaldehyde + CO2 (R05774, EC 4.1.1.79). Catalysed by sulfopyruvate decarboxylase subunit alpha: comD (RZ517_05470); sulfopyruvate decarboxylase subunit beta: comE (RZ517_05465).
  Trimethylamine => 2-(Methylthio)ethanesulfonate. Trimethylamine + Coenzyme M <=> 2-(Methylthio)ethanesulfonate + Dimethylamine (R09124, EC 2.1.1.250). Catalysed by trimethylamine---corrinoid protein Co-methyltransferase: RZ517_00450, RZ517_02225, RZ517_04090, RZ517_06305, RZ517_10115, RZ517_11950, RZ517_13115.
  Glycerone phosphate <=> D-Fructose 1,6-bisphosphate. D-Fructose 1,6-bisphosphate <=> Glycerone phosphate + D-Glyceraldehyde 3-phosphate (R01068, EC 4.1.2.13). Catalysed by fructose-bisphosphate aldolase, class I: RZ517_12720.
  D-Fructose 1,6-bisphosphate => D-Fructose 6-phosphate. D-Fructose 1,6-bisphosphate + H2O <=> D-Fructose 6-phosphate + Orthophosphate (R00762, EC 3.1.3.11). Catalysed by fructose-1,6-bisphosphatase II / sedoheptulose-1,7-bisphosphatase: glpX (RZ517_14010).
  L-Serine => 5,10-Methylenetetrahydromethanopterin. L-Serine + 5,6,7,8-Tetrahydromethanopterin <=> 5,10-Methylenetetrahydromethanopterin + Glycine + H2O (R09099, EC 2.1.2.1). Catalysed by glycine hydroxymethyltransferase: RZ517_01335, glyA.
  2-Phospho-D-glycerate <=> 3-Phospho-D-glycerate (R01518, EC 5.4.2.12). Catalysed by 2,3-bisphosphoglycerate-independent phosphoglycerate mutase: gpmI (RZ517_17385).
  Formate => CO2. Formate + NAD+ <=> H+ + CO2 + NADH (R00519, EC 1.17.1.9). Catalysed by formate dehydrogenase major subunit: fdhF (RZ517_13500), RZ517_15290; formate dehydrogenase iron-sulfur subunit: fdh3B (RZ517_15285); formate dehydrogenase subunit gamma: RZ517_15280; formate dehydrogenase beta subunit: RZ517_13505.
  Acetyl-CoA => Pyruvate. 2 Reduced ferredoxin + Acetyl-CoA + CO2 + 2 H+ <=> 2 Oxidized ferredoxin + Pyruvate + CoA (R01196, EC 1.2.7.1). Catalysed by pyruvate ferredoxin oxidoreductase alpha subunit: RZ517_07770; pyruvate ferredoxin oxidoreductase beta subunit: RZ517_07775; pyruvate ferredoxin oxidoreductase gamma subunit: RZ517_07765.
  Coenzyme F420 => Reduced coenzyme F420. Coenzyme F420 + Hydrogen <=> Reduced coenzyme F420 (R03025, EC 1.12.98.1). Catalysed by coenzyme F420 hydrogenase subunit beta: RZ517_08270.
  S-(Hydroxymethyl)glutathione => S-Formylglutathione. S-(Hydroxymethyl)glutathione + NAD+ <=> S-Formylglutathione + NADH + H+ (R06983, EC 1.1.1.284). Catalysed by S-(hydroxymethyl)glutathione dehydrogenase / alcohol dehydrogenase: RZ517_17245.
  S-Formylglutathione => Formate. S-Formylglutathione + H2O <=> Formate + Glutathione (R00527, EC 3.1.2.12). Catalysed by S-formylglutathione hydrolase: fghA (RZ517_01595).
  Methylamine => N-Methyl-L-glutamate. Methylamine + L-Glutamate <=> Ammonia + N-Methyl-L-glutamate (R01586, EC 2.1.1.21). Catalysed by methylamine---glutamate N-methyltransferase subunit A: RZ517_04040, RZ517_11430; methylamine---glutamate N-methyltransferase subunit B: RZ517_04045, RZ517_11425; methylamine---glutamate N-methyltransferase subunit C: RZ517_04050, RZ517_06015, RZ517_11420.
  N-Methyl-L-glutamate => Formaldehyde. N-Methyl-L-glutamate + Acceptor + H2O <=> L-Glutamate + Formaldehyde + Reduced acceptor (R00609, EC 1.5.99.5). Catalysed by methylglutamate dehydrogenase subunit A: RZ517_01540, RZ517_13960; methylglutamate dehydrogenase subunit B: RZ517_01535, RZ517_13955; methylglutamate dehydrogenase subunit C: RZ517_01530, RZ517_13950; methylglutamate dehydrogenase subunit D: RZ517_01525, RZ517_13945.
  Dimethylamine => Methylamine. Dimethylamine + H2O + Electron-transferring flavoprotein <=> Methylamine + Formaldehyde + Reduced electron-transferring flavoprotein (R01588, EC 1.5.8.1). Catalysed by dimethylamine/trimethylamine dehydrogenase: RZ517_02825, RZ517_05725.
  Trimethylamine => Dimethylamine. Trimethylamine + H2O + Electron-transferring flavoprotein <=> Dimethylamine + Formaldehyde + Reduced electron-transferring flavoprotein (R02511, EC 1.5.8.2). Catalysed by dimethylamine/trimethylamine dehydrogenase: RZ517_02825, RZ517_05725.
  Trimethylamine => Trimethylamine N-oxide. Trimethylamine + NADPH + H+ + Oxygen <=> Trimethylamine N-oxide + NADP+ + H2O (R05623, EC 1.14.13.148). Catalysed by trimethylamine monooxygenase: RZ517_06405.

This pathway is Methane metabolism - Roseovarius phycicola.
KEGG pathway rphc00680
Class: Metabolism > Energy metabolism

## Modules complete in this genome
  Serine biosynthesis, glycerate-3P => serine (M00020)
